Pathway: Toluene degradation - Geodermatophilus sp. DSM 44513
KEGG pathway geod00623
Organism: Geodermatophilus sp. DSM 44513
Derived from the reference map by orthology, which does not show that the pathway is active here.
Only part of this genome's gene assignments is listed here.
Class: Metabolism > Xenobiotics biodegradation and metabolism

Reactions
4-Methylcatechol => 3-Methyl-cis,cis-hexadienedioate. 4-Methylcatechol + Oxygen <=> 3-Methyl-cis,cis-hexadienedioate (R05299, EC 1.13.11.1). Catalysed by catechol 1,2-dioxygenase: catA (RTG05_07285).
2-Chloro-5-methylmaleylacetate => 5-Methylmaleylacetate. 2-Chloro-5-methylmaleylacetate + NADH + H+ <=> 5-Methylmaleylacetate + NAD+ + Hydrochloric acid (R09223, EC 1.3.1.32). Catalysed by maleylacetate reductase: RTG05_07335.
5-Methylmaleylacetate => 2-Methyl-3-oxoadipate. 5-Methylmaleylacetate + NADH + H+ <=> 2-Methyl-3-oxoadipate + NAD+ (R09224, EC 1.3.1.32). Catalysed by maleylacetate reductase: RTG05_07335.
